Molybdopterin biosynthesis in Gloeomargaritales cyanobacterium VI4D9

Genome GCA_022206215.1 (Cyanobacteriota); 9 of 12 orthologous groups present.

- ModA, ABC-type molybdate transport system, periplasmic component (COG0725): LQF76_06325 (WAS06491.1, 263 aa)
- ModB, ABC-type molybdate transport system, permease component (COG4149): LQF76_06320 (WAS06490.1, 600 aa)
- MoaA, GTP 3',8-cyclase MoaA (COG2896; EC 4.1.99.22): LQF76_08695 (WAS04114.1, 312 aa)
- MoaC, Molybdenum cofactor biosynthesis enzyme MoaC (COG0315; EC 4.6.1.17): LQF76_08700 (WAS04115.1, 351 aa)
- MoaE, Molybdopterin synthase catalytic subunit MoaE (COG0314; EC 2.8.1.12): LQF76_08710 (WAS04117.1, 151 aa)
- MoaD, Molybdopterin synthase sulfur carrier subunit MoaD (COG1977; EC 2.8.1.12): LQF76_08540 (WAS04084.1, 91 aa), LQF76_08705 (WAS04116.1, 85 aa)
- MobA, Molybdopterin-guanine dinucleotide biosynthesis protein A (COG0746; EC 2.7.7.77): LQF76_08700 (WAS04115.1, 351 aa)
- ThiF, Molybdopterin biosynthesis adenylyltransferase (COG0476; EC 2.7.7.80): LQF76_06350 (WAS06496.1, 250 aa), LQF76_09985 (WAS04359.1, 394 aa)
- MoeA, Molybdopterin Mo-transferase (COG0303; EC 2.10.1.1): LQF76_08690 (WAS04113.1, 387 aa)
Not found in this genome: ModC (COG4148), MobB (COG1763), MoaB (COG0521)
